Cellular respiration > glycolysis > cytosolic glycolysis > phosphoglycerate kinase
Punica granatum, MapMan bin assignment (PLAZA 5.0)

Identifier: 2.1.1.5
Parent bin: Cellular respiration > glycolysis > cytosolic glycolysis

Genes assigned to this bin (1):
- PGR031G1467
